Purine nucleoside salvage in Plasmodium fragile

Class: Purine metabolism. Proteins placed by automatic annotation (unreviewed entries).

Member: adenosine deaminase (EC 3.5.4.4). Genes: AK88_03673 (A0A0D9QLT3)
  adenosine + H2O + H(+) = inosine + NH4(+) [RHEA:24408]
